Carbohydrate-active enzymes of one genome, by CAZy family (locus or protein name [GenBank protein]).
Glycoside Hydrolases (GH) in 56 proteins; GlycosylTransferases (GT) in 56 proteins; Polysaccharide Lyases (PL) in 1 proteins; Carbohydrate Esterases (CE) in 3 proteins; Auxiliary Activitys (AA) in 1 proteins; Carbohydrate-Binding Modules (CBM) in 9 proteins

GH1
  ACRPHR_17080 [XUW15387.1]
  ACRPHR_13730 [XUW14778.1]
  ACRPHR_00135 [XUW16229.1]
  ACRPHR_05405 [XUW17198.1]
  ACRPHR_21760 (AscB) [XUW18531.1]
  ACRPHR_04420 [XUW17021.1]
  ACRPHR_14435 [XUW14909.1]
GH2
  ACRPHR_13525 (UidA) [XUW14741.1]
  ACRPHR_20290 [XUW15974.1]
GH3
  ACRPHR_10920 [XUW14269.1]
  ACRPHR_15480 (BglX) [XUW15094.1]
  ACRPHR_14140 (NagZ) [XUW14853.1]
GH4
  ACRPHR_04180 [XUW18218.1]
  ACRPHR_09760 [XUW18002.1]
GH8
  ACRPHR_21370 [XUW16164.1]
GH10
  ACRPHR_20055 [XUW15928.1]
GH13
  ACRPHR_12360 (TreY) [XUW14536.1]
  ACRPHR_01785 [XUW16529.1]
  ACRPHR_09250 (AmyA) [XUW17906.1]
GH15
  ACRPHR_15515 [XUW15101.1]
  ACRPHR_22380 [XUW18421.1]
GH23
  ACRPHR_04160 (MltC) [XUW16974.1]
  ACRPHR_13855 (EmtA) [XUW14801.1]
  ACRPHR_05695 (MltF) [XUW17251.1]
  ACRPHR_18530 (SltY) [XUW15657.1]
GH23+CBM50+CBM50
  ACRPHR_17600 (MltD) [XUW15481.1]
GH24
  ACRPHR_03265 [XUW16808.1]
  ACRPHR_17250 [XUW15418.1]
GH26
  ACRPHR_03685 (fragment) [XUW16885.1]
GH28
  ACRPHR_16265 [XUW15234.1]
  ACRPHR_20330 [XUW18369.1]
GH31
  ACRPHR_02800 [XUW16718.1]
  ACRPHR_03830 [XUW16914.1]
GH32
  ACRPHR_11885 [XUW14449.1]
  ACRPHR_11895 [XUW14451.1]
  ACRPHR_20270 [XUW15970.1]
GH33
  ACRPHR_21975 [XUW18571.1]
GH37
  ACRPHR_13815 (TreA) [XUW14793.1]
  ACRPHR_04070 [XUW18216.1]
GH38
  ACRPHR_08950 (MngB) [XUW17850.1]
GH43
  ACRPHR_18060 [XUW15566.1]
GH51
  ACRPHR_07465 [XUW17576.1]
GH73
  ACRPHR_14265 (FlgJ) [XUW14878.1]
GH77
  ACRPHR_11155 (MalQ) [XUW14312.1]
  ACRPHR_01760 (MalQ) [XUW16524.1]
GH78
  ACRPHR_13320 [XUW14706.1]
GH102
  ACRPHR_04615 (MltA) [XUW17056.1]
GH103
  ACRPHR_04915 (MltB) [XUW17112.1]
GH127
  ACRPHR_06050 [XUW17320.1]
GH186
  ACRPHR_07325 [XUW17549.1]
  ACRPHR_14420 [XUW18313.1]
  ACRPHR_02905 [XUW16738.1]
GT1
  ACRPHR_22700 [XUW18477.1]
  ACRPHR_17990 [XUW15553.1]
GT2
  ACRPHR_14775 [XUW14968.1]
  ACRPHR_00685 [XUW16327.1]
  ACRPHR_22125 (ArnC) [XUW18595.1]
  ACRPHR_08045 (fragment) [XUW17689.1]
  ACRPHR_07970 [XUW17674.1]
  ACRPHR_20020 [XUW15921.1]
  ACRPHR_14415 (MdoH) [XUW14906.1]
  ACRPHR_21390 (BcsA) [XUW16168.1]
  ACRPHR_08080 [XUW17696.1]
  ACRPHR_20030 [XUW15923.1]
  ACRPHR_00725 [XUW16334.1]
  ACRPHR_00705 [XUW16331.1]
  ACRPHR_07975 [XUW17675.1]
GT2+GT2+GT4
  ACRPHR_09285 [XUW17913.1]
GT2+GT25
  ACRPHR_11365 [XUW14351.1]
GT4
  ACRPHR_00695 [XUW16329.1]
  ACRPHR_08055 [XUW17691.1]
  ACRPHR_07980 [XUW17676.1]
  ACRPHR_07995 [XUW17679.1]
  ACRPHR_00715 [XUW18192.1]
  ACRPHR_00735 [XUW16336.1]
GT5
  ACRPHR_01725 (GlgA) [XUW16517.1]
GT8
  ACRPHR_08330 [XUW17740.1]
GT9
  ACRPHR_13970 [XUW14822.1]
  ACRPHR_00700 (RfaQ) [XUW16330.1]
  ACRPHR_00740 (RfaC) [XUW16337.1]
  ACRPHR_00745 (RfaF) [XUW16338.1]
  ACRPHR_00710 [XUW16332.1]
GT19
  ACRPHR_17725 (LpxB) [XUW15501.1]
GT20
  ACRPHR_09485 (OtsA) [XUW17951.1]
  ACRPHR_13100 [XUW14666.1]
GT25
  ACRPHR_11355 [XUW14349.1]
GT26
  ACRPHR_21255 (WecG) [XUW16142.1]
GT28
  ACRPHR_18160 (MurG) [XUW15586.1]
GT30
  ACRPHR_00690 (WaaA) [XUW16328.1]
GT35
  ACRPHR_01730 (GlgP) [XUW16518.1]
  ACRPHR_11150 (MalP) [XUW14311.1]
  ACRPHR_01755 (MalP) [XUW16523.1]
GT51
  ACRPHR_19820 (MtgA) [XUW15886.1]
  ACRPHR_01845 (MrcA) [XUW16540.1]
  ACRPHR_05800 (PbpC) [XUW17272.1]
  ACRPHR_17880 (MrcB) [XUW15532.1]
GT56
  ACRPHR_21265 [XUW16144.1]
GT81
  ACRPHR_09110 [XUW17879.1]
GT83
  ACRPHR_22140 (ArnT) [XUW18598.1]
GT119
  ACRPHR_18165 (FtsW) [XUW15587.1]
  ACRPHR_16145 (MrdB) [XUW18330.1]
GT120
  ACRPHR_21260 (WzyE) [XUW16143.1]
GT121
  ACRPHR_00730 [XUW16335.1]
GT122
  ACRPHR_08050 [XUW17690.1]
  ACRPHR_07965 [XUW17673.1]
GTnc
  ACRPHR_10890 [XUW14264.1]
PL38
  ACRPHR_17815 [XUW15519.1]
CE4
  ACRPHR_17515 (PuuE) [XUW15466.1]
CE9
  ACRPHR_16000 (NagA) [XUW15191.1]
CE11
  ACRPHR_18130 (LpxC) [XUW15580.1]
AA10+CBM12
  ACRPHR_00205 [XUW16242.1]
CBM48+GH13
  ACRPHR_12355 (TreZ) [XUW14535.1]
  ACRPHR_12365 (GlgX) [XUW14537.1]
  ACRPHR_01715 (GlgX) [XUW16515.1]
  ACRPHR_01710 (GlgB) [XUW16514.1]
CBM50
  ACRPHR_04890 (NlpD) [XUW17108.1]
  ACRPHR_09670 (MepM) [XUW17985.1]
CBM50+CBM50
  ACRPHR_02575 (AmiB) [XUW16675.1]

Name of this entry: Pantoea allii DOAB1035/LMG24202.